Protoporphyrin-IX biosynthesis in Microbacterium rhizomatis

Class: Porphyrin-containing compound metabolism. Proteins placed by automatic annotation (unreviewed entries).

Sub-pathway: 5-aminolevulinate from L-glutamyl-tRNA(Glu)
Step 1 of 2: glutamyl-tRNA reductase (EC 1.2.1.70). Genes: hemA (F6B43_12915, A0A5J5J489)
  (S)-4-amino-5-oxopentanoate + tRNA(Glu) + NADP(+) = L-glutamyl-tRNA(Glu) + NADPH + H(+) [RHEA:12344]
Step 2 of 2: glutamate-1-semialdehyde 2,1-aminomutase (EC 5.4.3.8). Genes: hemL (F6B43_12850, A0A5J5J1N3)
  (S)-4-amino-5-oxopentanoate = 5-aminolevulinate [RHEA:14265]

Sub-pathway: coproporphyrinogen-III from 5-aminolevulinate
Step 1 of 4: porphobilinogen synthase (EC 4.2.1.24). Genes: hemB (F6B43_12855, A0A5J5J4R9)
  2 5-aminolevulinate = porphobilinogen + 2 H2O + H(+) [RHEA:24064]
Step 3 of 4: uroporphyrinogen-III synthase (EC 4.2.1.75). Genes: F6B43_12860 (A0A5J5J3Z7)
  hydroxymethylbilane = uroporphyrinogen III + H2O [RHEA:18965]
Step 4 of 4: uroporphyrinogen decarboxylase (EC 4.1.1.37). Genes: hemE (F6B43_12895, A0A5J5J177)
  uroporphyrinogen III + 4 H(+) = coproporphyrinogen III + 4 CO2 [RHEA:19865]
